Glycolysis in Escherichia coli K-12 sub MG1655

Genome GCF_000005845.2 (Gammaproteobacteria); 13 of 18 orthologous groups present.

- Glk, Glucokinase (COG0837; EC 2.7.1.2): b2388 (NP_416889.1, 321 aa)
  D-glucose + ATP = D-glucose 6-phosphate + ADP + H(+)
- Pgi, Glucose-6-phosphate isomerase (COG0166; EC 5.3.1.9): b4025 (NP_418449.1, 549 aa)
  alpha-D-glucose 6-phosphate = beta-D-fructose 6-phosphate
- PfkA, 6-phosphofructokinase, ATP- or PPi-dependent (COG0205; EC 2.7.1.11;EC 2.7.1.90): b3916 (NP_418351.1, 320 aa)
  beta-D-fructose 6-phosphate + ATP = beta-D-fructose 1,6-bisphosphate + ADP + H(+); beta-D-fructose 6-phosphate + diphosphate = beta-D-fructose 1,6-bisphosphate + phosphate + H(+)
- RbsK, 6-phosphofructokinase, ribokinase family (COG0524; EC 2.7.1.11): b0477 (NP_415010.1, 434 aa), b1772 (NP_416286.4, 315 aa), b2100 (NP_416603.1, 321 aa), b2160 (NP_416665.1, 362 aa), b2166 (NP_416671.1, 313 aa), b3374 (NP_417833.1, 261 aa), b3526 (NP_417983.2, 309 aa), b3752 (NP_418208.1, 309 aa), b3883 (NP_418319.2, 298 aa)
  beta-D-fructose 6-phosphate + ATP = beta-D-fructose 1,6-bisphosphate + ADP + H(+)
- Fba, Fructose bisphosphate aldolase, class II (COG0191; EC 4.1.2.13): b1773 (NP_416287.1, 278 aa), b2096 (NP_416599.2, 284 aa), b2925 (NP_417400.1, 359 aa), b3137 (NP_417606.1, 286 aa)
  beta-D-fructose 1,6-bisphosphate = D-glyceraldehyde 3-phosphate + dihydroxyacetone phosphate
- FbaB, Fructose bisphosphate aldolase, class IA (COG1830; EC 4.1.2.13): b1517 (NP_416034.1, 291 aa), b2097 (NP_416600.4, 350 aa)
  beta-D-fructose 1,6-bisphosphate = D-glyceraldehyde 3-phosphate + dihydroxyacetone phosphate
- TpiA, Triosephosphate isomerase (COG0149; EC 5.3.1.1): b3919 (NP_418354.1, 255 aa)
  D-glyceraldehyde 3-phosphate = dihydroxyacetone phosphate
- GapA, Glyceraldehyde-3-phosphate dehydrogenase (COG0057; EC 1.2.1.12): b1779 (NP_416293.1, 331 aa), b2927 (NP_417402.1, 339 aa)
  D-glyceraldehyde 3-phosphate + phosphate + NAD(+) = (2R)-3-phospho-glyceroyl phosphate + NADH + H(+)
- Pgk, 3-phosphoglycerate kinase (COG0126; EC 2.7.2.3): b2926 (NP_417401.1, 387 aa)
  (2R)-3-phosphoglycerate + ATP = (2R)-3-phospho-glyceroyl phosphate + ADP
- GpmA, Phosphoglycerate mutase, BPG-dependent (COG0588; EC 5.4.2.11): b0755 (NP_415276.1, 250 aa)
  (2R)-2-phosphoglycerate = (2R)-3-phosphoglycerate
- GpmI, Phosphoglycerate mutase, BPG-independent (COG0696; EC 5.4.2.12): b3612 (NP_418069.1, 514 aa)
  (2R)-2-phosphoglycerate = (2R)-3-phosphoglycerate
- Eno, Enolase (COG0148; EC 4.2.1.11): b2779 (NP_417259.1, 432 aa)
  (2R)-2-phosphoglycerate = phosphoenolpyruvate + H2O
- PykF, Pyruvate kinase (COG0469; EC 2.7.1.40): b1676 (NP_416191.1, 470 aa), b1854 (NP_416368.1, 480 aa)
  pyruvate + ATP = phosphoenolpyruvate + ADP + H(+)
Not found in this genome: Hxk (COG5026), OxdD (COG2140), Pfk2 (COG4809), Fba1 (COG3588), ApgM (COG3635)
